A KEGG organism pathway
Organism: Neisseria subflava (Prokaryotes > Bacteria > Betaproteobacteria > Neisseria)
Projected from a reference pathway through KEGG orthologs, so not all of it need apply to this organism.

Genes
  FAH66_07335: D-alanine--D-alanine ligase [K01921; EC 6.3.2.4]
  alr (FAH66_06190): alanine racemase [K01775; EC 5.1.1.1]
  FAH66_07390: UDP-N-acetylmuramoyl-tripeptide--D-alanyl-D-alanine ligase [K01929; EC 6.3.2.10]
  FAH66_07385: phospho-N-acetylmuramoyl-pentapeptide-transferase [K01000; EC 2.7.8.13]
  murG (FAH66_07350): undecaprenyldiphospho-muramoylpentapeptide beta-N-acetylglucosaminyltransferase [K02563; EC 2.4.1.227]

This pathway is Vancomycin resistance - Neisseria subflava.
KEGG pathway nsf01502
Class: Human Diseases > Drug resistance: antimicrobial
